7,8-dihydroneopterin triphosphate biosynthesis in Psychrobacter urativorans

Class: Cofactor biosynthesis. Proteins placed by automatic annotation (unreviewed entries).

Sub-pathway: 7,8-dihydroneopterin triphosphate from GTP
Step 1 of 1: GTP cyclohydrolase I (EC 3.5.4.16). Genes: folE (AOC03_00440, A0A0M4T0N7)
  GTP + H2O = 7,8-dihydroneopterin 3'-triphosphate + formate + H(+) [RHEA:17473]
